Pathway: RNA polymerase - Pseudanabaena galeata
KEGG pathway pgx03020
Organism: Pseudanabaena galeata (Prokaryotes > Bacteria > Cyanobacteriota > Pseudanabaena)
Genes are placed on KEGG's reference pathway by orthology. The organism may not use every step.
Only part of this genome's gene assignments is listed here.
Class: Genetic Information Processing > Transcription

[Genes]
  rpoB (OA858_09490): DNA-directed RNA polymerase subunit beta [K03043; EC 2.7.7.6]
